Chloroalkane and chloroalkene degradation - Mycolicibacterium hassiacum
KEGG pathway mhas00625
Organism: Mycolicibacterium hassiacum (Prokaryotes > Bacteria > Actinomycetota > Mycolicibacterium)
Derived from the reference map by orthology, which does not show that the pathway is active here.
Class: Metabolism > Xenobiotics biodegradation and metabolism

[Reactions]
Chloroacetaldehyde => Chloroacetic acid. Chloroacetaldehyde + NAD+ + H2O <=> Chloroacetic acid + NADH + H+ (R05286, EC 1.2.1.3). Catalysed by aldehyde dehydrogenase (NAD+): geoB_1 (MHAS_00657), aldA_1 (MHAS_00723), MHAS_00765, MHAS_01019, ald_1 (MHAS_01051), ald_3 (MHAS_02468), ald_4 (MHAS_02529), geoB_3 (MHAS_03009), aldA_2 (MHAS_03015), betB (MHAS_03050), ald_5 (MHAS_03062), geoB_4 (MHAS_03122), ald_6 (MHAS_03168), ald_7 (MHAS_03431), MHAS_03643, geoB_5 (MHAS_04074), calB_2 (MHAS_04151), geoB_6 (MHAS_04563), MHAS_04974.
Chloroacetic acid => Glycolate. Chloroacetic acid + H2O <=> Glycolate + Hydrochloric acid (R05287, EC 3.8.1.2). Catalysed by 2-haloacid dehalogenase: hdl_IVa (MHAS_04148).
trans-3-Chloro-2-propene-1-ol => trans-3-Chloroallyl aldehyde. trans-3-Chloro-2-propene-1-ol + NAD+ <=> trans-3-Chloroallyl aldehyde + NADH + H+ (R05233, EC 1.1.1.1). Catalysed by S-(hydroxymethyl)glutathione dehydrogenase / alcohol dehydrogenase: adhB_2 (MHAS_03650); acetaldehyde dehydrogenase / alcohol dehydrogenase: adhE (MHAS_03960); alcohol dehydrogenase, propanol-preferring: adhA (MHAS_01834), adh (MHAS_03215).
trans-3-Chloroallyl aldehyde => trans-3-Chloroacrylic acid. trans-3-Chloroallyl aldehyde + H2O <=> trans-3-Chloroacrylic acid + 2 H+ (R05237, EC 1.2.1.3). Catalysed by aldehyde dehydrogenase (NAD+): geoB_1, aldA_1, MHAS_00765, MHAS_01019, ald_1, ald_3, ald_4, geoB_3, aldA_2, betB, ald_5, geoB_4, ald_6, ald_7, MHAS_03643, geoB_5, calB_2, geoB_6, MHAS_04974.
cis-3-Chloro-2-propene-1-ol => cis-3-Chloroallyl aldehyde. cis-3-Chloro-2-propene-1-ol + NAD+ <=> cis-3-Chloroallyl aldehyde + NADH + H+ (R05234, EC 1.1.1.1). Catalysed by S-(hydroxymethyl)glutathione dehydrogenase / alcohol dehydrogenase: adhB_2; acetaldehyde dehydrogenase / alcohol dehydrogenase: adhE; alcohol dehydrogenase, propanol-preferring: adhA, adh.
cis-3-Chloroallyl aldehyde => cis-3-Chloroacrylic acid. cis-3-Chloroallyl aldehyde + H2O <=> cis-3-Chloroacrylic acid + 2 H+ (R05238, EC 1.2.1.3). Catalysed by aldehyde dehydrogenase (NAD+): geoB_1, aldA_1, MHAS_00765, MHAS_01019, ald_1, ald_3, ald_4, geoB_3, aldA_2, betB, ald_5, geoB_4, ald_6, ald_7, MHAS_03643, geoB_5, calB_2, geoB_6, MHAS_04974.
